Peptidoglycan biosynthesis in Lacibacter sediminis

Class: Cell wall biogenesis. Proteins placed by automatic annotation (unreviewed entries).

Member: D-alanine--D-alanine ligase (EC 6.3.2.4). Genes: ddl (H4075_08290, A0A7G5XL13)
  2 D-alanine + ATP = D-alanyl-D-alanine + ADP + phosphate + H(+) [RHEA:11224]
Member: UDP-N-acetylmuramate dehydrogenase (EC 1.3.1.98). Genes: murB (H4075_04820, A0A7G5XJ76)
  UDP-N-acetyl-alpha-D-muramate + NADP(+) = UDP-N-acetyl-3-O-(1-carboxyvinyl)-alpha-D-glucosamine + NADPH + H(+) [RHEA:12248]
Member: glutamate racemase (EC 5.1.1.3). Genes: murI (H4075_01460, A0A7G5XHE3)
  L-glutamate = D-glutamate [RHEA:12813]
Member: UDP-N-acetylmuramoyl-L-alanine--D-glutamate ligase (EC 6.3.2.9). Genes: murD (H4075_16855, A0A7G5XE28)
  UDP-N-acetyl-alpha-D-muramoyl-L-alanine + D-glutamate + ATP = UDP-N-acetyl-alpha-D-muramoyl-L-alanyl-D-glutamate + ADP + phosphate + H(+) [RHEA:16429]
Member: UDP-N-acetylglucosamine 1-carboxyvinyltransferase (EC 2.5.1.7). Genes: murA (H4075_00985, A0A7G5XH49)
  phosphoenolpyruvate + UDP-N-acetyl-alpha-D-glucosamine = UDP-N-acetyl-3-O-(1-carboxyvinyl)-alpha-D-glucosamine + phosphate [RHEA:18681]
Member: UDP-N-acetylmuramate--L-alanine ligase (EC 6.3.2.8). Genes: murC (H4075_16840, A0A7G5XE25)
  UDP-N-acetyl-alpha-D-muramate + L-alanine + ATP = UDP-N-acetyl-alpha-D-muramoyl-L-alanine + ADP + phosphate + H(+) [RHEA:23372]
Member: UDP-N-acetylmuramoyl-L-alanyl-D-glutamate--2,6-diaminopimelate ligase (EC 6.3.2.13). Genes: murE (H4075_16865, A0A7G5XE30)
  UDP-N-acetyl-alpha-D-muramoyl-L-alanyl-D-glutamate + meso-2,6-diaminopimelate + ATP = UDP-N-acetyl-alpha-D-muramoyl-L-alanyl-gamma-D-glutamyl-meso-2,6-diaminopimelate + ADP + phosphate + H(+) [RHEA:23676]
Member: peptidoglycan glycosyltransferase (EC 2.4.99.28). Genes: mtgA (H4075_00670, A0A7G5XGY9)
  [GlcNAc-(1->4)-Mur2Ac(oyl-L-Ala-gamma-D-Glu-L-Lys-D-Ala-D-Ala)](n)-di-trans,octa-cis-undecaprenyl diphosphate + beta-D-GlcNAc-(1->4)-Mur2Ac(oyl-L-Ala-gamma-D-Glu-L-Lys-D-Ala-D-Ala)-di-trans,octa-cis-undecaprenyl diphosphate = [GlcNAc-(1->4)-Mur2Ac(oyl-L-Ala-gamma-D-Glu-L-Lys-D-Ala-D-Ala)](n+1)-di-trans,octa-cis-undecaprenyl diphosphate + di-trans,octa-cis-undecaprenyl diphosphate + H(+) [RHEA:23708]
Member: UDP-N-acetylmuramoyl-tripeptide--D-alanyl-D-alanine ligase (EC 6.3.2.10). Genes: murF (H4075_02840, A0A7G5XI49)
  D-alanyl-D-alanine + UDP-N-acetyl-alpha-D-muramoyl-L-alanyl-gamma-D-glutamyl-meso-2,6-diaminopimelate + ATP = UDP-N-acetyl-alpha-D-muramoyl-L-alanyl-gamma-D-glutamyl-meso-2,6-diaminopimeloyl-D-alanyl-D-alanine + ADP + phosphate + H(+) [RHEA:28374]
Member: phospho-N-acetylmuramoyl-pentapeptide-transferase (EC 2.7.8.13). Genes: mraY (H4075_16860, A0A7G5XE29)
  UDP-N-acetyl-alpha-D-muramoyl-L-alanyl-gamma-D-glutamyl-meso-2,6-diaminopimeloyl-D-alanyl-D-alanine + di-trans,octa-cis-undecaprenyl phosphate = di-trans,octa-cis-undecaprenyl diphospho-N-acetyl-alpha-D-muramoyl-L-alanyl-D-glutamyl-meso-2,6-diaminopimeloyl-D-alanyl-D-alanine + UMP [RHEA:28386]
Member: undecaprenyldiphospho-muramoylpentapeptide beta-N-acetylglucosaminyltransferase (EC 2.4.1.227). Genes: murG (H4075_16845, A0A7G5XE26)
  di-trans,octa-cis-undecaprenyl diphospho-N-acetyl-alpha-D-muramoyl-L-alanyl-D-glutamyl-meso-2,6-diaminopimeloyl-D-alanyl-D-alanine + UDP-N-acetyl-alpha-D-glucosamine = di-trans,octa-cis-undecaprenyl diphospho-[N-acetyl-alpha-D-glucosaminyl-(1->4)]-N-acetyl-alpha-D-muramoyl-L-alanyl-D-glutamyl-meso-2,6-diaminopimeloyl-D-alanyl-D-alanine + UDP + H(+) [RHEA:31227]
Other members. Genes: H4075_13925 (A0A7G5XCH2), H4075_16380 (A0A7G5XDU3), H4075_16500 (A0A7G5XDW3), H4075_17765 (A0A7G5XEJ8), H4075_03945 (A0A7G5XIQ8), H4075_09700 (A0A7G5XLS0)
